Organism: Petunia axillaris
Source: MapMan bin assignment (PLAZA 5.0)

Genes assigned to this bin (1):
- Peaxi162Scf00032g00619

MapMan bin: DNA damage response > homologous recombination repair (HR) > single-strand annealing (SSA) pathway > protein factor (XRCC2)
Identifier: 14.3.8.3
Parent bin: DNA damage response > homologous recombination repair (HR) > single-strand annealing (SSA) pathway
